# Fanconi anemia pathway - Pezoporus occidentalis (night parrot)
KEGG pathway pocc03460
Organism: Pezoporus occidentalis (night parrot) (Eukaryotes > Animals > Birds > Psittaciformes)
Projected from a reference pathway through KEGG orthologs, so not all of it need apply to this organism.
Only part of this genome's gene assignments is listed here.
Class: Genetic Information Processing > Replication and repair

The Fanconi anemia pathway is required for the efficient repair of damaged DNA, especially interstrand cross-links (ICLs). DNA ICL is directly recognized by FANCM and associated proteins, that recruit the FA core complex. The FA core complex monoubiquitinates FANCD2 and FANCI. The monoubiquitinated FANCD2/FANCI becomes an active form and interacts with a series of DNA repair proteins and facilitates downstream repair pathways. Fanconi anemia is caused by mutations in one of at least 13 FA genes and is characterized by congenital growth abnormalities, bone marrow failure and cancer predisposition.

Interactions and regulation (reference wiring, genes placed by orthology)
* ATR phosphorylates FANCI.
* WDR48 inhibits FANCL.
* TELO2 activates ATR.
* The complex of FANCL + FANCC + HES1/HES4 ubiquitinates FANCI.
* The complex of RMI1 + RMI2 + TOP3A/TOP3B binds RPA1/RPA3.
* BRCA2 activates RAD51.

Genes
* REV3L (134170781): DNA polymerase zeta [K02350; EC 2.7.7.7]
* TOP3A (134163817): DNA topoisomerase III [K03165; EC 5.6.2.1]
* TOP3B (134170226): DNA topoisomerase III [K03165; EC 5.6.2.1]
* POLK (134160423): DNA polymerase kappa [K03511; EC 2.7.7.7]
* RAD51 (134166022): DNA repair protein RAD51 [K04482]
* HES1 (134155812): hairy and enhancer of split 1 [K06054]
* HES4 (134156076): hairy and enhancer of split 1 [K06054]
* ATR (134174231): serine/threonine-protein kinase ATR [K06640; EC 2.7.11.1]
* RPA1 (134169420): replication factor A1 [K07466]
* MLH1 (134165416): DNA mismatch repair protein MLH1 [K08734]
* BRCA2 (134161844): breast cancer 2 susceptibility protein [K08775]
* FANCL (134159011): E3 ubiquitin-protein ligase FANCL [K10606; EC 2.3.2.27]
* RPA3 (134156733): replication factor A3 [K10740]
* FANCC (134174817): fanconi anemia group C protein [K10890]
* FANCI (134169711): fanconi anemia group I protein [K10895]
* RMI1 (134175074): RecQ-mediated genome instability protein 1 [K10990]
* TELO2 (134167741): telomere length regulation protein [K11137]
* WDR48 (134165046): WD repeat-containing protein 48 [K15361]
* RMI2 (134160152): RecQ-mediated genome instability protein 2 [K15365]
* POLN (134174079): DNA polymerase nu [K16618; EC 2.7.7.7]
